beta-Lactam resistance - Macrococcus bovicus
KEGG pathway mboc01501
Organism: Macrococcus bovicus (Prokaryotes > Bacteria > Bacilli > Macrococcus)
The steps and any description are KEGG's general ones. This genome's genes are matched to them by orthology.
Only part of this genome's gene assignments is listed here.
Class: Human Diseases > Drug resistance: antimicrobial

[Interactions and regulation (reference wiring, genes placed by orthology)]
beta-Lactam antibiotics inhibits QSV55_04540 [pbpA], QSV55_05960 [mrcA], QSV55_07905 [pbp1b] and QSV55_06520 [pbp3].
beta-Lactam antibiotics indirectly activates QSV55_03715 [oppF].

[Genes]
QSV55_07905: transglycosylase domain-containing protein [K03693]
QSV55_05960: transglycosylase domain-containing protein [K05366; EC 2.4.99.28, 3.4.16.4]
QSV55_03715: ATP-binding cassette domain-containing protein [K10823]
QSV55_04540: penicillin-binding transpeptidase domain-containing protein [K12552; EC 3.4.-.-]
QSV55_06520: penicillin-binding protein 2 [K12553; EC 3.4.-.-]
